Pantothenate/CoA biosynthesis in Defluviitoga tunisiensis

Genome GCF_000953715.1 (Thermotogota); 3 of 13 orthologous groups present.

- CoaBC, Phosphopantothenoylcysteine synthetase (COG0452; EC 4.1.1.36;EC 6.3.2.5): DTL3_RS03185 (WP_045087490.1, 400 aa)
- CoaD, Phosphopantetheine adenylyltransferase (COG0669; EC 2.7.7.3): DTL3_RS07170 (WP_045088131.1, 161 aa)
- CoaE, Dephospho-CoA kinase (COG0237; EC 2.7.1.24): DTL3_RS02575 (WP_045087392.1, 195 aa)
Not found in this genome: PanB (COG0413), PanE (COG1893), PanD (COG0853), GadA (COG0076), PanC (COG0414), aPPS (COG1701), CoaA (COG1072), PanK (COG5146), PoK (COG1829), CAB4 (COG1019)
